Aminobenzoate degradation in Aspergillus oryzae
Subsystem of panAsp_v2_187_50_1385 (panAsp-GEM), a genome-scale metabolic model of Aspergillus oryzae. It holds 5 reactions and 7 genes.

1. parathion,NADPH---hemoprotein reductase:oxygen oxidoreductase (paraoxon-forming) (OtherAsp_R05259), EC 1.14.14.1
   oxygen + [Reduced NADPH---hemoprotein reductase] + Parathion <-> H2O + sulfur + [Oxidized NADPH---hemoprotein reductase] + Paraoxon  (cytoplasm)
   Genes: cluster_2081
   Note: Added from OtherAsp via addRxnsAndMets()

2. Acylamide aminohydrolase (OtherAsp_R05590), EC 3.5.1.4
   H2O + Benzamide <-> NH3 + Benzoate  (cytoplasm)
   Genes: cluster_16268
   Note: Added from OtherAsp via addRxnsAndMets()

3. benzoate,[reduced NADPH---hemoprotein reductase]:oxygen oxidoreductase (4-hydroxylating) (OtherAsp_R01295), EC 1.14.14.92
   oxygen + Benzoate + [Reduced NADPH---hemoprotein reductase] -> 4-hydroxybenzoate + H2O + [Oxidized NADPH---hemoprotein reductase]  (cytoplasm)
   Genes: cluster_8155 or cluster_8314
   Note: Added from OtherAsp via addRxnsAndMets()

4. Nitrile aminohydrolase (OtherAsp_R05591), EC 3.5.5.1
   2 H2O + Benzonitrile <-> NH3 + Benzoate  (cytoplasm)
   Genes: cluster_11900 or cluster_13647
   Note: Added from OtherAsp via addRxnsAndMets()

5. 4-hydroxybenzoate carboxy-lyase (phenol-forming) (OtherAsp_R01238_Mitochondrion_Mitochondrion), EC 4.1.1.61
   4-hydroxybenzoate <-> CO2 + Phenol  (mitochondrion)
   Genes: cluster_17222
   Note: Added from OtherAsp via addRxnsAndMets()

Genes: cluster_8155, cluster_8314, cluster_2081, cluster_16268, cluster_11900, cluster_13647, cluster_17222